Organism: Machaerirhynchus nigripectus. Proteins placed by automatic annotation (unreviewed entries).

Sub-pathway: creatine from L-arginine and glycine
Step 1 of 2: glycine amidinotransferase (EC 2.1.4.1). Genes: Gatm (MACNIG_R12485, A0A7K6IMR9)
  L-arginine + glycine = guanidinoacetate + L-ornithine [RHEA:13201]

Pathway: creatine biosynthesis (amine and polyamine biosynthesis) in Machaerirhynchus nigripectus.
